L-ascorbate biosynthesis in Juglans regia

Class: Cofactor biosynthesis. Proteins placed by automatic annotation (unreviewed entries).

Member: L-gulonolactone oxidase (EC 1.1.3.8). Genes: LOC108979173 (A0A2I4DDU3), LOC109007376 (A0A6P9F1Y3)
  L-gulono-1,4-lactone + O2 = L-ascorbate + H2O2 + H(+) [RHEA:32363]
Other members. Genes: LOC108981186 (A0A2I4DKZ8)
